# Plant-pathogen interaction - Coffea arabica (coffee)
KEGG pathway carb04626
Organism: Coffea arabica (coffee) (Eukaryotes > Plants > Eudicots > Madder family)
The steps and any description are KEGG's general ones. This genome's genes are matched to them by orthology.
Only part of this genome's gene assignments is listed here.
Class: Organismal Systems > Environmental adaptation

## Interactions and regulation (reference wiring, genes placed by orthology)
  113708125 [FLS2]/113710852 [FLS2]/113715802 [FLS2] binds 113707413 [CNGC]/113727609 [CNGC].
  Calcium cation activates 113701863 [CML]/113730153 [CML]/140009240 [CML] and 113742008 [RBOH].
  Calcium cation indirectly activates 113708588 [MPK3].
  113708588 [MPK3] indirectly activates 140012592 [WRKY29].
  113708509 [RIN4] group (113708509 [RIN4], 113710167 [RIN4], 113713681 [RIN4], 113734475 [RIN4]) binds 113718843 [RPM1]/140013000 [RPM1].
  113718843 [RPM1]/140013000 [RPM1] indirectly activates 113713775 [HSP90B].

## Genes
  113707413: probable cyclic nucleotide-gated ion channel 14 [K05391]
  113727609: protein CNGC15b-like [K05391]
  113713775: endoplasmin homolog [K09487]
  113708125: uncharacterized protein [K13420; EC 2.7.11.1]
  113710852: uncharacterized protein [K13420; EC 2.7.11.1]
  113715802: uncharacterized protein [K13420; EC 2.7.11.1]
  140012592: probable WRKY transcription factor 29 [K13426]
  113689340: chitin elicitor receptor kinase 1-like [K13429]
  113700838: uncharacterized protein isoform X1 [K13430; EC 2.7.11.1]
  113719010: serine/threonine-protein kinase PBS1-like [K13430; EC 2.7.11.1]
  113742008: respiratory burst oxidase homolog protein C-like [K13447; EC 1.6.3.-, 1.11.1.-]
  113701863: caltractin [K13448]
  113730153: probable calcium-binding protein CML13 [K13448]
  140009240: calcium-binding protein CML42-like [K13448]
  113731565: pathogenesis-related protein PR-1 type-like [K13449]
  113708509: RPM1-interacting protein 4 [K13456]
  113710167: RPM1-interacting protein 4-like [K13456]
  113713681: RPM1-interacting protein 4 [K13456]
  113734475: RPM1-interacting protein 4-like isoform X1 [K13456]
  113718843: disease resistance protein RPM1-like [K13457]
  140013000: disease resistance protein RPM1-like [K13457]
  113709376: 3-ketoacyl-CoA synthase 12-like [K15397; EC 2.3.1.199]
  113713493: 3-ketoacyl-CoA synthase 4-like [K15397; EC 2.3.1.199]
  113725542: 3-ketoacyl-CoA synthase 19-like [K15397; EC 2.3.1.199]
  113731278: 3-ketoacyl-CoA synthase 4-like [K15397; EC 2.3.1.199]
  113691054: WRKY transcription factor 1 isoform X1 [K18834]
  113709061: WRKY transcription factor SUSIBA2-like [K18835]
  113710682: WRKY transcription factor SUSIBA2-like [K18835]
  140004329: probable WRKY transcription factor 2 [K18835]
  113738521: protein EDS1-like [K18875]
  113708588: mitogen-activated protein kinase 3 [K20536; EC 2.7.11.24]
